Regulon: LPERR03G27310 targets (part 1 of 3)
Species: Leersia perrieri
Database: PlantRegMap
Method: promoter scan with the factor's binding motif, no further support

Genes with the motif in their promoter (5929):
COQ5, EPlLPEG00000000018, EPlLPEG00000000037, EPlLPEG00000000044, EPlLPEG00000000092, EPlLPEG00000000142, EPlLPEG00000000153, EPlLPEG00000000154, EPlLPEG00000000156, EPlLPEG00000000158, EPlLPEG00000000169, EPlLPEG00000000176, EPlLPEG00000000182, EPlLPEG00000000184, EPlLPEG00000000192, EPlLPEG00000000218, EPlLPEG00000000219, EPlLPEG00000000232, EPlLPEG00000000263, EPlLPEG00000000319, EPlLPEG00000000326, EPlLPEG00000000524, EPlLPEG00000000557, EPlLPEG00000000568, EPlLPEG00000000601,
EPlLPEG00000000610, EPlLPEG00000000652, EPlLPEG00000000665, EPlLPEG00000000669, EPlLPEG00000000671, EPlLPEG00000000678, EPlLPEG00000000690, EPlLPEG00000000800, EPlLPEG00000000802, EPlLPEG00000000809, EPlLPEG00000000997, EPlLPEG00000001012, EPlLPEG00000001072, EPlLPEG00000001075, EPlLPEG00000001092, EPlLPEG00000001094, EPlLPEG00000001096, EPlLPEG00000001100, EPlLPEG00000001161, EPlLPEG00000001237, EPlLPEG00000001280, EPlLPEG00000001292, EPlLPEG00000001324, EPlLPEG00000001327, EPlLPEG00000001328,
EPlLPEG00000001390, EPlLPEG00000001406, EPlLPEG00000001407, EPlLPEG00000001440, EPlLPEG00000001443, EPlLPEG00000001447, EPlLPEG00000001454, EPlLPEG00000001478, EPlLPEG00000001509, EPlLPEG00000001528, EPlLPEG00000001541, EPlLPEG00000001544, EPlLPEG00000001570, EPlLPEG00000001576, EPlLPEG00000001598, EPlLPEG00000001612, EPlLPEG00000001711, EPlLPEG00000001751, EPlLPEG00000001771, EPlLPEG00000001782, EPlLPEG00000001803, EPlLPEG00000001840, EPlLPEG00000001848, EPlLPEG00000001873, EPlLPEG00000001875,
EPlLPEG00000001905, EPlLPEG00000001960, EPlLPEG00000001977, EPlLPEG00000001988, GCP2, LPERR01G00010, LPERR01G00020, LPERR01G00040, LPERR01G00060, LPERR01G00230, LPERR01G00240, LPERR01G00270, LPERR01G00320, LPERR01G00330, LPERR01G00340, LPERR01G00430, LPERR01G00440, LPERR01G00520, LPERR01G00560, LPERR01G00630, LPERR01G00640, LPERR01G00750, LPERR01G00770, LPERR01G01080, LPERR01G01100,
LPERR01G01130, LPERR01G01140, LPERR01G01160, LPERR01G01180, LPERR01G01200, LPERR01G01230, LPERR01G01250, LPERR01G01310, LPERR01G01350, LPERR01G01450, LPERR01G01480, LPERR01G01530, LPERR01G01610, LPERR01G01670, LPERR01G01680, LPERR01G01690, LPERR01G01740, LPERR01G01750, LPERR01G01790, LPERR01G01810, LPERR01G01860, LPERR01G01950, LPERR01G01980, LPERR01G01990, LPERR01G02010,
LPERR01G02100, LPERR01G02300, LPERR01G02330, LPERR01G02370, LPERR01G02380, LPERR01G02560, LPERR01G02600, LPERR01G02830, LPERR01G02940, LPERR01G03020, LPERR01G03120, LPERR01G03150, LPERR01G03200, LPERR01G03280, LPERR01G03290, LPERR01G03320, LPERR01G03350, LPERR01G03360, LPERR01G03400, LPERR01G03410, LPERR01G03420, LPERR01G03480, LPERR01G03520, LPERR01G03670, LPERR01G03680,
LPERR01G03720, LPERR01G03930, LPERR01G04080, LPERR01G04170, LPERR01G04200, LPERR01G04250, LPERR01G04260, LPERR01G04300, LPERR01G04310, LPERR01G04370, LPERR01G04430, LPERR01G04480, LPERR01G04500, LPERR01G04510, LPERR01G04530, LPERR01G04590, LPERR01G04780, LPERR01G04830, LPERR01G04850, LPERR01G04880, LPERR01G04890, LPERR01G04910, LPERR01G04960, LPERR01G04970, LPERR01G04990,
LPERR01G05000, LPERR01G05020, LPERR01G05050, LPERR01G05140, LPERR01G05150, LPERR01G05240, LPERR01G05340, LPERR01G05350, LPERR01G05380, LPERR01G05510, LPERR01G05560, LPERR01G05590, LPERR01G05610, LPERR01G05630, LPERR01G05690, LPERR01G05710, LPERR01G05720, LPERR01G05860, LPERR01G05910, LPERR01G05930, LPERR01G05940, LPERR01G06050, LPERR01G06070, LPERR01G06120, LPERR01G06130,
LPERR01G06160, LPERR01G06210, LPERR01G06220, LPERR01G06260, LPERR01G06370, LPERR01G06390, LPERR01G06450, LPERR01G06560, LPERR01G06580, LPERR01G06590, LPERR01G06650, LPERR01G06680, LPERR01G06700, LPERR01G06710, LPERR01G06740, LPERR01G06890, LPERR01G07010, LPERR01G07120, LPERR01G07190, LPERR01G07270, LPERR01G07280, LPERR01G07310, LPERR01G07320, LPERR01G07380, LPERR01G07440,
LPERR01G07450, LPERR01G07480, LPERR01G07660, LPERR01G07670, LPERR01G07710, LPERR01G07730, LPERR01G07740, LPERR01G07880, LPERR01G07910, LPERR01G07980, LPERR01G07990, LPERR01G08000, LPERR01G08080, LPERR01G08110, LPERR01G08180, LPERR01G08220, LPERR01G08230, LPERR01G08310, LPERR01G08350, LPERR01G08360, LPERR01G08600, LPERR01G08710, LPERR01G08740, LPERR01G08780, LPERR01G08840,
LPERR01G08880, LPERR01G08950, LPERR01G08970, LPERR01G09110, LPERR01G09120, LPERR01G09130, LPERR01G09160, LPERR01G09170, LPERR01G09180, LPERR01G09200, LPERR01G09210, LPERR01G09240, LPERR01G09300, LPERR01G09310, LPERR01G09350, LPERR01G09360, LPERR01G09370, LPERR01G09420, LPERR01G09440, LPERR01G09470, LPERR01G09530, LPERR01G09560, LPERR01G09600, LPERR01G09730, LPERR01G09750,
LPERR01G09790, LPERR01G09800, LPERR01G09910, LPERR01G09920, LPERR01G09940, LPERR01G09950, LPERR01G09980, LPERR01G10070, LPERR01G10160, LPERR01G10260, LPERR01G10270, LPERR01G10280, LPERR01G10290, LPERR01G10300, LPERR01G10310, LPERR01G10360, LPERR01G10370, LPERR01G10380, LPERR01G10520, LPERR01G10550, LPERR01G10590, LPERR01G10620, LPERR01G10630, LPERR01G10680, LPERR01G10690,
LPERR01G10710, LPERR01G10750, LPERR01G10760, LPERR01G10810, LPERR01G10830, LPERR01G10840, LPERR01G10880, LPERR01G11050, LPERR01G11160, LPERR01G11250, LPERR01G11360, LPERR01G11420, LPERR01G11440, LPERR01G11510, LPERR01G11540, LPERR01G11690, LPERR01G11710, LPERR01G11740, LPERR01G11840, LPERR01G11870, LPERR01G11890, LPERR01G11950, LPERR01G11970, LPERR01G12050, LPERR01G12060,
LPERR01G12230, LPERR01G12320, LPERR01G12340, LPERR01G12480, LPERR01G12500, LPERR01G12590, LPERR01G12610, LPERR01G12640, LPERR01G12740, LPERR01G12820, LPERR01G12830, LPERR01G12880, LPERR01G12890, LPERR01G12950, LPERR01G13020, LPERR01G13060, LPERR01G13080, LPERR01G13180, LPERR01G13190, LPERR01G13260, LPERR01G13370, LPERR01G13460, LPERR01G13490, LPERR01G13540, LPERR01G13560,
LPERR01G13570, LPERR01G13620, LPERR01G13690, LPERR01G13770, LPERR01G13940, LPERR01G13950, LPERR01G14090, LPERR01G14140, LPERR01G14270, LPERR01G14340, LPERR01G14360, LPERR01G14370, LPERR01G14420, LPERR01G14460, LPERR01G14580, LPERR01G14630, LPERR01G14850, LPERR01G14860, LPERR01G14920, LPERR01G15040, LPERR01G15160, LPERR01G15200, LPERR01G15280, LPERR01G15290, LPERR01G15320,
LPERR01G15330, LPERR01G15340, LPERR01G15450, LPERR01G15470, LPERR01G15480, LPERR01G15490, LPERR01G15500, LPERR01G15540, LPERR01G15550, LPERR01G15620, LPERR01G15730, LPERR01G15790, LPERR01G15800, LPERR01G15950, LPERR01G15970, LPERR01G16000, LPERR01G16010, LPERR01G16030, LPERR01G16090, LPERR01G16130, LPERR01G16320, LPERR01G16360, LPERR01G16440, LPERR01G16450, LPERR01G16460,
LPERR01G16480, LPERR01G16560, LPERR01G16570, LPERR01G16620, LPERR01G16650, LPERR01G16700, LPERR01G16720, LPERR01G16730, LPERR01G16820, LPERR01G16870, LPERR01G16880, LPERR01G16890, LPERR01G16900, LPERR01G17040, LPERR01G17080, LPERR01G17100, LPERR01G17160, LPERR01G17210, LPERR01G17230, LPERR01G17270, LPERR01G17340, LPERR01G17350, LPERR01G17360, LPERR01G17370, LPERR01G17410,
LPERR01G17420, LPERR01G17470, LPERR01G17480, LPERR01G17490, LPERR01G17690, LPERR01G17710, LPERR01G17740, LPERR01G17760, LPERR01G17800, LPERR01G17820, LPERR01G17840, LPERR01G17960, LPERR01G17990, LPERR01G18040, LPERR01G18070, LPERR01G18080, LPERR01G18110, LPERR01G18120, LPERR01G18150, LPERR01G18230, LPERR01G18250, LPERR01G18300, LPERR01G18310, LPERR01G18390, LPERR01G18540,
LPERR01G18560, LPERR01G18590, LPERR01G18640, LPERR01G18760, LPERR01G18770, LPERR01G18790, LPERR01G18960, LPERR01G19030, LPERR01G19050, LPERR01G19070, LPERR01G19090, LPERR01G19220, LPERR01G19290, LPERR01G19300, LPERR01G19310, LPERR01G19350, LPERR01G19360, LPERR01G19410, LPERR01G19420, LPERR01G19430, LPERR01G19440, LPERR01G19490, LPERR01G19540, LPERR01G19560, LPERR01G19580,
LPERR01G19640, LPERR01G19760, LPERR01G19830, LPERR01G19840, LPERR01G19850, LPERR01G19880, LPERR01G19900, LPERR01G19920, LPERR01G20000, LPERR01G20060, LPERR01G20120, LPERR01G20130, LPERR01G20140, LPERR01G20230, LPERR01G20270, LPERR01G20490, LPERR01G20530, LPERR01G20600, LPERR01G20610, LPERR01G20720, LPERR01G20820, LPERR01G21010, LPERR01G21030, LPERR01G21050, LPERR01G21080,
LPERR01G21090, LPERR01G21160, LPERR01G21360, LPERR01G21380, LPERR01G21430, LPERR01G21450, LPERR01G21500, LPERR01G21640, LPERR01G21770, LPERR01G21780, LPERR01G21870, LPERR01G21940, LPERR01G21950, LPERR01G21990, LPERR01G22120, LPERR01G22150, LPERR01G22160, LPERR01G22190, LPERR01G22270, LPERR01G22300, LPERR01G22330, LPERR01G22400, LPERR01G22430, LPERR01G22450, LPERR01G22470,
LPERR01G22500, LPERR01G22530, LPERR01G22550, LPERR01G22610, LPERR01G22630, LPERR01G22710, LPERR01G22750, LPERR01G22820, LPERR01G22830, LPERR01G22850, LPERR01G22870, LPERR01G22930, LPERR01G23000, LPERR01G23130, LPERR01G23170, LPERR01G23190, LPERR01G23200, LPERR01G23210, LPERR01G23310, LPERR01G23410, LPERR01G23430, LPERR01G23470, LPERR01G23480, LPERR01G23660, LPERR01G23670,
LPERR01G23760, LPERR01G23840, LPERR01G23950, LPERR01G24000, LPERR01G24110, LPERR01G24230, LPERR01G24300, LPERR01G24510, LPERR01G24580, LPERR01G24630, LPERR01G24640, LPERR01G24660, LPERR01G24760, LPERR01G24780, LPERR01G24790, LPERR01G24830, LPERR01G24890, LPERR01G24900, LPERR01G24950, LPERR01G24990, LPERR01G25090, LPERR01G25160, LPERR01G25200, LPERR01G25280, LPERR01G25340,
LPERR01G25370, LPERR01G25390, LPERR01G25440, LPERR01G25470, LPERR01G25560, LPERR01G25650, LPERR01G25750, LPERR01G25760, LPERR01G25800, LPERR01G25810, LPERR01G25830, LPERR01G25850, LPERR01G25950, LPERR01G26000, LPERR01G26040, LPERR01G26100, LPERR01G26230, LPERR01G26280, LPERR01G26360, LPERR01G26470, LPERR01G26480, LPERR01G26550, LPERR01G26560, LPERR01G26570, LPERR01G26580,
LPERR01G26620, LPERR01G26650, LPERR01G26660, LPERR01G26680, LPERR01G26690, LPERR01G26740, LPERR01G26750, LPERR01G26780, LPERR01G26820, LPERR01G26850, LPERR01G26900, LPERR01G26970, LPERR01G27030, LPERR01G27040, LPERR01G27080, LPERR01G27090, LPERR01G27110, LPERR01G27170, LPERR01G27180, LPERR01G27360, LPERR01G27370, LPERR01G27390, LPERR01G27420, LPERR01G27490, LPERR01G27640,
LPERR01G27660, LPERR01G27670, LPERR01G27750, LPERR01G27770, LPERR01G27840, LPERR01G27950, LPERR01G27970, LPERR01G28070, LPERR01G28150, LPERR01G28220, LPERR01G28240, LPERR01G28260, LPERR01G28310, LPERR01G28350, LPERR01G28370, LPERR01G28380, LPERR01G28550, LPERR01G28610, LPERR01G28630, LPERR01G28650, LPERR01G28720, LPERR01G28740, LPERR01G28780, LPERR01G28830, LPERR01G28870,
LPERR01G29030, LPERR01G29460, LPERR01G29510, LPERR01G29590, LPERR01G29690, LPERR01G29700, LPERR01G29710, LPERR01G29730, LPERR01G29770, LPERR01G29810, LPERR01G29880, LPERR01G29890, LPERR01G29970, LPERR01G30010, LPERR01G30100, LPERR01G30130, LPERR01G30140, LPERR01G30150, LPERR01G30160, LPERR01G30180, LPERR01G30190, LPERR01G30240, LPERR01G30280, LPERR01G30390, LPERR01G30400,
LPERR01G30470, LPERR01G30510, LPERR01G30530, LPERR01G30920, LPERR01G30960, LPERR01G30990, LPERR01G31010, LPERR01G31090, LPERR01G31120, LPERR01G31260, LPERR01G31270, LPERR01G31300, LPERR01G31370, LPERR01G31400, LPERR01G31440, LPERR01G31550, LPERR01G31570, LPERR01G31720, LPERR01G31790, LPERR01G31950, LPERR01G31980, LPERR01G31990, LPERR01G32200, LPERR01G32460, LPERR01G32550,
LPERR01G32570, LPERR01G32660, LPERR01G32690, LPERR01G32840, LPERR01G32910, LPERR01G32940, LPERR01G33060, LPERR01G33110, LPERR01G33130, LPERR01G33230, LPERR01G33290, LPERR01G33300, LPERR01G33340, LPERR01G33350, LPERR01G33360, LPERR01G33370, LPERR01G33500, LPERR01G33530, LPERR01G33560, LPERR01G33690, LPERR01G33700, LPERR01G33780, LPERR01G33810, LPERR01G33980, LPERR01G34060,
LPERR01G34080, LPERR01G34110, LPERR01G34120, LPERR01G34180, LPERR01G34290, LPERR01G34300, LPERR01G34310, LPERR01G34320, LPERR01G34370, LPERR01G34400, LPERR01G34440, LPERR01G34530, LPERR01G34540, LPERR01G34590, LPERR01G34740, LPERR01G34750, LPERR01G34770, LPERR01G34780, LPERR01G34830, LPERR01G34880, LPERR01G34910, LPERR01G34920, LPERR01G34990, LPERR01G35000, LPERR01G35010,
LPERR01G35030, LPERR01G35070, LPERR01G35110, LPERR01G35160, LPERR01G35190, LPERR01G35240, LPERR01G35250, LPERR01G35340, LPERR01G35410, LPERR01G35510, LPERR01G35550, LPERR01G35560, LPERR01G35590, LPERR01G35640, LPERR01G35660, LPERR01G35960, LPERR01G36010, LPERR01G36150, LPERR01G36280, LPERR01G36370, LPERR01G36420, LPERR01G36470, LPERR01G36480, LPERR01G36510, LPERR01G36610,
LPERR01G36680, LPERR01G36690, LPERR01G36730, LPERR01G36790, LPERR01G36810, LPERR01G36840, LPERR01G36850, LPERR01G36860, LPERR01G36900, LPERR01G37010, LPERR01G37080, LPERR01G37130, LPERR01G37240, LPERR01G37300, LPERR01G37350, LPERR01G37400, LPERR01G37440, LPERR01G37470, LPERR01G37490, LPERR01G37500, LPERR01G37540, LPERR01G37560, LPERR01G37620, LPERR01G37680, LPERR01G37890,
LPERR01G37920, LPERR01G37940, LPERR01G38280, LPERR01G38290, LPERR01G38310, LPERR01G38350, LPERR01G38430, LPERR01G38480, LPERR01G38490, LPERR01G38530, LPERR01G38610, LPERR01G38780, LPERR01G38860, LPERR01G38920, LPERR01G39070, LPERR01G39090, LPERR01G39140, LPERR01G39190, LPERR01G39200, LPERR01G39260, LPERR01G39270, LPERR01G39290, LPERR01G39410, LPERR01G39460, LPERR01G39540,
LPERR01G39570, LPERR01G39600, LPERR01G39730, LPERR01G39740, LPERR01G39750, LPERR01G39760, LPERR01G39770, LPERR01G39800, LPERR01G39820, LPERR01G39830, LPERR01G39850, LPERR01G39860, LPERR01G39870, LPERR01G39890, LPERR01G40000, LPERR01G40060, LPERR01G40070, LPERR01G40100, LPERR01G40160, LPERR01G40190, LPERR01G40210, LPERR01G40230, LPERR01G40260, LPERR02G00020, LPERR02G00040,
LPERR02G00060, LPERR02G00160, LPERR02G00250, LPERR02G00340, LPERR02G00350, LPERR02G00390, LPERR02G00400, LPERR02G00430, LPERR02G00500, LPERR02G00570, LPERR02G00600, LPERR02G00630, LPERR02G00690, LPERR02G00810, LPERR02G00870, LPERR02G00920, LPERR02G00930, LPERR02G01000, LPERR02G01010, LPERR02G01100, LPERR02G01240, LPERR02G01310, LPERR02G01350, LPERR02G01410, LPERR02G01420,
LPERR02G01530, LPERR02G01540, LPERR02G01550, LPERR02G01560, LPERR02G01600, LPERR02G01630, LPERR02G01650, LPERR02G01700, LPERR02G01900, LPERR02G02040, LPERR02G02110, LPERR02G02170, LPERR02G02190, LPERR02G02360, LPERR02G02410, LPERR02G02450, LPERR02G02480, LPERR02G02580, LPERR02G02660, LPERR02G02720, LPERR02G02760, LPERR02G02770, LPERR02G02780, LPERR02G02880, LPERR02G02920,
LPERR02G03090, LPERR02G03100, LPERR02G03140, LPERR02G03230, LPERR02G03310, LPERR02G03370, LPERR02G03390, LPERR02G03420, LPERR02G03500, LPERR02G03510, LPERR02G03520, LPERR02G03570, LPERR02G03600, LPERR02G03610, LPERR02G03790, LPERR02G03850, LPERR02G03860, LPERR02G03920, LPERR02G03960, LPERR02G03980, LPERR02G04160, LPERR02G04220, LPERR02G04230, LPERR02G04240, LPERR02G04270,
LPERR02G04330, LPERR02G04390, LPERR02G04490, LPERR02G04560, LPERR02G04720, LPERR02G04770, LPERR02G04780, LPERR02G04790, LPERR02G04800, LPERR02G04810, LPERR02G04890, LPERR02G04970, LPERR02G05020, LPERR02G05140, LPERR02G05180, LPERR02G05210, LPERR02G05240, LPERR02G05300, LPERR02G05350, LPERR02G05460, LPERR02G05480, LPERR02G05530, LPERR02G05540, LPERR02G05570, LPERR02G05590,
LPERR02G05620, LPERR02G05650, LPERR02G05660, LPERR02G05680, LPERR02G05750, LPERR02G05760, LPERR02G05770, LPERR02G05820, LPERR02G05850, LPERR02G05870, LPERR02G05920, LPERR02G05930, LPERR02G05940, LPERR02G05990, LPERR02G06000, LPERR02G06090, LPERR02G06110, LPERR02G06130, LPERR02G06180, LPERR02G06200, LPERR02G06220, LPERR02G06260, LPERR02G06270, LPERR02G06280, LPERR02G06360,
LPERR02G06440, LPERR02G06450, LPERR02G06460, LPERR02G06580, LPERR02G06590, LPERR02G06620, LPERR02G06680, LPERR02G06700, LPERR02G06720, LPERR02G06730, LPERR02G06900, LPERR02G07040, LPERR02G07080, LPERR02G07090, LPERR02G07270, LPERR02G07350, LPERR02G07360, LPERR02G07590, LPERR02G07630, LPERR02G07640, LPERR02G07660, LPERR02G07690, LPERR02G07720, LPERR02G07750, LPERR02G07800,
LPERR02G07810, LPERR02G07820, LPERR02G07830, LPERR02G07940, LPERR02G08000, LPERR02G08010, LPERR02G08070, LPERR02G08090, LPERR02G08140, LPERR02G08320, LPERR02G08390, LPERR02G08420, LPERR02G08490, LPERR02G08530, LPERR02G08540, LPERR02G08550, LPERR02G08590, LPERR02G08610, LPERR02G08630, LPERR02G08640, LPERR02G08660, LPERR02G08700, LPERR02G08710, LPERR02G08770, LPERR02G08820,
LPERR02G08840, LPERR02G09020, LPERR02G09070, LPERR02G09110, LPERR02G09130, LPERR02G09230, LPERR02G09300, LPERR02G09360, LPERR02G09380, LPERR02G09400, LPERR02G09410, LPERR02G09440, LPERR02G09530, LPERR02G09560, LPERR02G09620, LPERR02G09630, LPERR02G09640, LPERR02G09660, LPERR02G09670, LPERR02G09680, LPERR02G09860, LPERR02G09890, LPERR02G09900, LPERR02G09950, LPERR02G09960,
LPERR02G10000, LPERR02G10040, LPERR02G10050, LPERR02G10080, LPERR02G10160, LPERR02G10230, LPERR02G10290, LPERR02G10310, LPERR02G10350, LPERR02G10460, LPERR02G10530, LPERR02G10610, LPERR02G10630, LPERR02G10670, LPERR02G10800, LPERR02G10830, LPERR02G10840, LPERR02G10850, LPERR02G10910, LPERR02G10920, LPERR02G10930, LPERR02G10940, LPERR02G10960, LPERR02G11030, LPERR02G11140,
LPERR02G11190, LPERR02G11210, LPERR02G11320, LPERR02G11340, LPERR02G11370, LPERR02G11380, LPERR02G11400, LPERR02G11410, LPERR02G11430, LPERR02G11440, LPERR02G11450, LPERR02G11460, LPERR02G11600, LPERR02G11740, LPERR02G11810, LPERR02G11890, LPERR02G11940, LPERR02G12030, LPERR02G12080, LPERR02G12280, LPERR02G12410, LPERR02G12470, LPERR02G12560, LPERR02G12610, LPERR02G12750,
LPERR02G12780, LPERR02G12790, LPERR02G12800, LPERR02G12870, LPERR02G12910, LPERR02G13030, LPERR02G13040, LPERR02G13180, LPERR02G13190, LPERR02G13210, LPERR02G13250, LPERR02G13260, LPERR02G13280, LPERR02G13300, LPERR02G13330, LPERR02G13370, LPERR02G13400, LPERR02G13660, LPERR02G13680, LPERR02G13690, LPERR02G13730, LPERR02G13770, LPERR02G13790, LPERR02G13830, LPERR02G13850,
LPERR02G13940, LPERR02G13950, LPERR02G14000, LPERR02G14030, LPERR02G14180, LPERR02G14190, LPERR02G14320, LPERR02G14330, LPERR02G14390, LPERR02G14460, LPERR02G14510, LPERR02G14570, LPERR02G14580, LPERR02G14710, LPERR02G14740, LPERR02G14970, LPERR02G14980, LPERR02G15020, LPERR02G15040, LPERR02G15070, LPERR02G15110, LPERR02G15120, LPERR02G15140, LPERR02G15180, LPERR02G15190,
LPERR02G15260, LPERR02G15280, LPERR02G15290, LPERR02G15330, LPERR02G15380, LPERR02G15410, LPERR02G15440, LPERR02G15510, LPERR02G15560, LPERR02G15570, LPERR02G15590, LPERR02G15640, LPERR02G15660, LPERR02G15690, LPERR02G15700, LPERR02G15730, LPERR02G15820, LPERR02G15840, LPERR02G15930, LPERR02G16120, LPERR02G16130, LPERR02G16180, LPERR02G16220, LPERR02G16240, LPERR02G16270,
LPERR02G16310, LPERR02G16350, LPERR02G16420, LPERR02G16470, LPERR02G16480, LPERR02G16500, LPERR02G16510, LPERR02G16550, LPERR02G16580, LPERR02G16600, LPERR02G16630, LPERR02G16710, LPERR02G16740, LPERR02G16750, LPERR02G16800, LPERR02G16900, LPERR02G16970, LPERR02G16980, LPERR02G16990, LPERR02G17030, LPERR02G17110, LPERR02G17130, LPERR02G17140, LPERR02G17180, LPERR02G17210,
LPERR02G17360, LPERR02G17400, LPERR02G17500, LPERR02G17540, LPERR02G17550, LPERR02G17560, LPERR02G17620, LPERR02G17660, LPERR02G17710, LPERR02G17750, LPERR02G17790, LPERR02G17880, LPERR02G17920, LPERR02G18080, LPERR02G18160, LPERR02G18170, LPERR02G18190, LPERR02G18350, LPERR02G18360, LPERR02G18400, LPERR02G18430, LPERR02G18450, LPERR02G18470, LPERR02G18500, LPERR02G18510,
LPERR02G18670, LPERR02G18690, LPERR02G18730, LPERR02G18740, LPERR02G18760, LPERR02G18850, LPERR02G18890, LPERR02G18900, LPERR02G18960, LPERR02G18970, LPERR02G18980, LPERR02G19010, LPERR02G19040, LPERR02G19070, LPERR02G19080, LPERR02G19110, LPERR02G19120, LPERR02G19160, LPERR02G19220, LPERR02G19240, LPERR02G19280, LPERR02G19300, LPERR02G19350, LPERR02G19380, LPERR02G19450,
LPERR02G19490, LPERR02G19550, LPERR02G19610, LPERR02G19650, LPERR02G19710, LPERR02G19730, LPERR02G19780, LPERR02G19800, LPERR02G19920, LPERR02G20030, LPERR02G20060, LPERR02G20070, LPERR02G20110, LPERR02G20290, LPERR02G20300, LPERR02G20370, LPERR02G20400, LPERR02G20460, LPERR02G20470, LPERR02G20560, LPERR02G20610, LPERR02G20650, LPERR02G20680, LPERR02G20760, LPERR02G20770,
LPERR02G20790, LPERR02G20810, LPERR02G20840, LPERR02G20850, LPERR02G20890, LPERR02G20910, LPERR02G20940, LPERR02G20990, LPERR02G21000, LPERR02G21040, LPERR02G21050, LPERR02G21090, LPERR02G21190, LPERR02G21260, LPERR02G21290, LPERR02G21330, LPERR02G21380, LPERR02G21560, LPERR02G21610, LPERR02G21940, LPERR02G21950, LPERR02G21970, LPERR02G21980, LPERR02G22180, LPERR02G22200,
LPERR02G22240, LPERR02G22340, LPERR02G22360, LPERR02G22380, LPERR02G22440, LPERR02G22590, LPERR02G22600, LPERR02G22640, LPERR02G22650, LPERR02G22730, LPERR02G22740, LPERR02G22780, LPERR02G22880, LPERR02G22890, LPERR02G22900, LPERR02G23100, LPERR02G23110, LPERR02G23130, LPERR02G23200, LPERR02G23320, LPERR02G23370, LPERR02G23440, LPERR02G23470, LPERR02G23560, LPERR02G23570,
LPERR02G23780, LPERR02G23810, LPERR02G23820, LPERR02G23860, LPERR02G24020, LPERR02G24030, LPERR02G24040, LPERR02G24070, LPERR02G24080, LPERR02G24110, LPERR02G24150, LPERR02G24370, LPERR02G24380, LPERR02G24460, LPERR02G24480, LPERR02G24520, LPERR02G24530, LPERR02G24660, LPERR02G24680, LPERR02G24700, LPERR02G24760, LPERR02G24800, LPERR02G24860, LPERR02G24870, LPERR02G24960,
LPERR02G25010, LPERR02G25050, LPERR02G25150, LPERR02G25220, LPERR02G25280, LPERR02G25320, LPERR02G25370, LPERR02G25380, LPERR02G25440, LPERR02G25520, LPERR02G25670, LPERR02G25730, LPERR02G25760, LPERR02G25820, LPERR02G25900, LPERR02G25920, LPERR02G26000, LPERR02G26040, LPERR02G26070, LPERR02G26110, LPERR02G26130, LPERR02G26140, LPERR02G26250, LPERR02G26270, LPERR02G26280,
LPERR02G26300, LPERR02G26360, LPERR02G26380, LPERR02G26450, LPERR02G26640, LPERR02G26670, LPERR02G26720, LPERR02G26740, LPERR02G26760, LPERR02G26810, LPERR02G26830, LPERR02G26840, LPERR02G26890, LPERR02G26910, LPERR02G26950, LPERR02G26980, LPERR02G27000, LPERR02G27150, LPERR02G27170, LPERR02G27300, LPERR02G27310, LPERR02G27330, LPERR02G27340, LPERR02G27480, LPERR02G27520,
LPERR02G27570, LPERR02G27630, LPERR02G27670, LPERR02G27690, LPERR02G27780, LPERR02G27850, LPERR02G27970, LPERR02G28010, LPERR02G28030, LPERR02G28080, LPERR02G28090, LPERR02G28110, LPERR02G28120, LPERR02G28190, LPERR02G28230, LPERR02G28270, LPERR02G28390, LPERR02G28440, LPERR02G28480, LPERR02G28580, LPERR02G28700, LPERR02G28740, LPERR02G28780, LPERR02G28820, LPERR02G28840,
LPERR02G28870, LPERR02G28880, LPERR02G28900, LPERR02G28970, LPERR02G29020, LPERR02G29060, LPERR02G29070, LPERR02G29140, LPERR02G29200, LPERR02G29210, LPERR02G29260, LPERR02G29330, LPERR02G29350, LPERR02G29420, LPERR02G29430, LPERR02G29470, LPERR02G29480, LPERR02G29550, LPERR02G29560, LPERR02G29580, LPERR02G29590, LPERR02G29630, LPERR02G29740, LPERR02G29800, LPERR02G29830,
LPERR02G29960, LPERR02G29970, LPERR02G29990, LPERR02G30190, LPERR02G30230, LPERR02G30280, LPERR02G30290, LPERR02G30300, LPERR02G30310, LPERR02G30340, LPERR02G30390, LPERR02G30500, LPERR02G30600, LPERR02G30660, LPERR02G30720, LPERR02G30730, LPERR02G30780, LPERR02G30800, LPERR02G30850, LPERR02G30860, LPERR02G30940, LPERR02G30990, LPERR02G31030, LPERR02G31050, LPERR02G31180,
LPERR02G31230, LPERR02G31280, LPERR02G31300, LPERR02G31340, LPERR02G31370, LPERR02G31380, LPERR02G31460, LPERR02G31490, LPERR02G31500, LPERR02G31520, LPERR02G31530, LPERR02G31550, LPERR02G31580, LPERR02G31620, LPERR02G31670, LPERR02G31730, LPERR02G31740, LPERR02G31750, LPERR02G31770, LPERR02G31800, LPERR02G31850, LPERR02G31870, LPERR02G31880, LPERR02G31900, LPERR02G31950,
LPERR02G31990, LPERR03G00060, LPERR03G00100, LPERR03G00130, LPERR03G00140, LPERR03G00220, LPERR03G00270, LPERR03G00350, LPERR03G00370, LPERR03G00400, LPERR03G00410, LPERR03G00600, LPERR03G00610, LPERR03G00630, LPERR03G00640, LPERR03G00690, LPERR03G00730, LPERR03G00750, LPERR03G00760, LPERR03G00770, LPERR03G00840, LPERR03G00860, LPERR03G00950, LPERR03G01010, LPERR03G01050,
LPERR03G01060, LPERR03G01130, LPERR03G01180, LPERR03G01210, LPERR03G01250, LPERR03G01370, LPERR03G01450, LPERR03G01520, LPERR03G01560, LPERR03G01670, LPERR03G01740, LPERR03G01830, LPERR03G01840, LPERR03G01860, LPERR03G01880, LPERR03G01920, LPERR03G01950, LPERR03G02010, LPERR03G02020, LPERR03G02030, LPERR03G02070, LPERR03G02080, LPERR03G02190, LPERR03G02260, LPERR03G02290,
LPERR03G02300, LPERR03G02310, LPERR03G02350, LPERR03G02380, LPERR03G02390, LPERR03G02570, LPERR03G02630, LPERR03G02650, LPERR03G02710, LPERR03G02770, LPERR03G02810, LPERR03G03040, LPERR03G03050, LPERR03G03070, LPERR03G03080, LPERR03G03100, LPERR03G03130, LPERR03G03140, LPERR03G03150, LPERR03G03230, LPERR03G03260, LPERR03G03280, LPERR03G03300, LPERR03G03400, LPERR03G03420,
LPERR03G03530, LPERR03G03580, LPERR03G03600, LPERR03G03610, LPERR03G03620, LPERR03G03670, LPERR03G03690, LPERR03G03920, LPERR03G03970, LPERR03G04020, LPERR03G04050, LPERR03G04180, LPERR03G04280, LPERR03G04300, LPERR03G04310, LPERR03G04330, LPERR03G04370, LPERR03G04440, LPERR03G04540, LPERR03G04550, LPERR03G04680, LPERR03G04690, LPERR03G04860, LPERR03G04890, LPERR03G04930,
LPERR03G05130, LPERR03G05190, LPERR03G05200, LPERR03G05250, LPERR03G05350, LPERR03G05460, LPERR03G05480, LPERR03G05490, LPERR03G05500, LPERR03G05550, LPERR03G05650, LPERR03G05680, LPERR03G05710, LPERR03G05720, LPERR03G05760, LPERR03G05780, LPERR03G05840, LPERR03G05870, LPERR03G05900, LPERR03G05920, LPERR03G06050, LPERR03G06090, LPERR03G06140, LPERR03G06350, LPERR03G06450,
LPERR03G06500, LPERR03G06530, LPERR03G06670, LPERR03G06730, LPERR03G06740, LPERR03G06750, LPERR03G06810, LPERR03G06910, LPERR03G06930, LPERR03G06940, LPERR03G07030, LPERR03G07050, LPERR03G07080, LPERR03G07260, LPERR03G07290, LPERR03G07340, LPERR03G07450, LPERR03G07480, LPERR03G07510, LPERR03G07570, LPERR03G07610, LPERR03G07620, LPERR03G07630, LPERR03G07680, LPERR03G07710,
LPERR03G07760, LPERR03G07780, LPERR03G07810, LPERR03G07820, LPERR03G07860, LPERR03G07870, LPERR03G07880, LPERR03G07920, LPERR03G07970, LPERR03G08330, LPERR03G08350, LPERR03G08370, LPERR03G08490, LPERR03G08500, LPERR03G08510, LPERR03G08660, LPERR03G08680, LPERR03G08690, LPERR03G08780, LPERR03G08800, LPERR03G08810, LPERR03G08920, LPERR03G08930, LPERR03G08960, LPERR03G08970,
LPERR03G08980, LPERR03G09080, LPERR03G09090, LPERR03G09150, LPERR03G09200, LPERR03G09210, LPERR03G09320, LPERR03G09560, LPERR03G09640, LPERR03G09650, LPERR03G09660, LPERR03G09710, LPERR03G09720, LPERR03G09850, LPERR03G09860, LPERR03G09990, LPERR03G10010, LPERR03G10080, LPERR03G10090, LPERR03G10130, LPERR03G10140, LPERR03G10220, LPERR03G10340, LPERR03G10360, LPERR03G10450,
LPERR03G10510, LPERR03G10570, LPERR03G10580, LPERR03G10670, LPERR03G10690, LPERR03G10720, LPERR03G10780, LPERR03G10800, LPERR03G10910, LPERR03G11060, LPERR03G11230, LPERR03G11240, LPERR03G11290, LPERR03G11320, LPERR03G11330, LPERR03G11340, LPERR03G11350, LPERR03G11370, LPERR03G11410, LPERR03G11420, LPERR03G11440, LPERR03G11450, LPERR03G11500, LPERR03G11520, LPERR03G11530,
LPERR03G11540, LPERR03G11560, LPERR03G11570, LPERR03G11580, LPERR03G11660, LPERR03G11770, LPERR03G11800, LPERR03G11830, LPERR03G11970, LPERR03G11980, LPERR03G12130, LPERR03G12140, LPERR03G12160, LPERR03G12190, LPERR03G12210, LPERR03G12230, LPERR03G12270, LPERR03G12290, LPERR03G12330, LPERR03G12390, LPERR03G12410, LPERR03G12430, LPERR03G12460, LPERR03G12510, LPERR03G12530,
LPERR03G12560, LPERR03G12570, LPERR03G12600, LPERR03G12610, LPERR03G12650, LPERR03G12770, LPERR03G12810, LPERR03G12820, LPERR03G12890, LPERR03G12960, LPERR03G13000, LPERR03G13020, LPERR03G13060, LPERR03G13130, LPERR03G13200, LPERR03G13250, LPERR03G13340, LPERR03G13370, LPERR03G13460, LPERR03G13490, LPERR03G13540, LPERR03G13600, LPERR03G13680, LPERR03G13700, LPERR03G13900,
LPERR03G14040, LPERR03G14160, LPERR03G14170, LPERR03G14180, LPERR03G14200, LPERR03G14420, LPERR03G14480, LPERR03G14570, LPERR03G14700, LPERR03G14760, LPERR03G14770, LPERR03G14790, LPERR03G14800, LPERR03G14810, LPERR03G14860, LPERR03G14910, LPERR03G14920, LPERR03G14980, LPERR03G14990, LPERR03G15000, LPERR03G15060, LPERR03G15100, LPERR03G15150, LPERR03G15180, LPERR03G15190,
LPERR03G15240, LPERR03G15360, LPERR03G15370, LPERR03G15470, LPERR03G15480, LPERR03G15490, LPERR03G15540, LPERR03G15550, LPERR03G15570, LPERR03G15630, LPERR03G15670, LPERR03G15750, LPERR03G15770, LPERR03G15860, LPERR03G15870, LPERR03G15890, LPERR03G15980, LPERR03G16030, LPERR03G16040, LPERR03G16210, LPERR03G16250, LPERR03G16260, LPERR03G16310, LPERR03G16320, LPERR03G16350,
LPERR03G16360, LPERR03G16600, LPERR03G16620, LPERR03G16660, LPERR03G16670, LPERR03G16680, LPERR03G16780, LPERR03G16910, LPERR03G16950, LPERR03G17020, LPERR03G17080, LPERR03G17110, LPERR03G17220, LPERR03G17240, LPERR03G17340, LPERR03G17350, LPERR03G17420, LPERR03G17460, LPERR03G17590, LPERR03G17600, LPERR03G17640, LPERR03G17680, LPERR03G17700, LPERR03G17720, LPERR03G17770,
LPERR03G17790, LPERR03G17850, LPERR03G17860, LPERR03G17940, LPERR03G17970, LPERR03G17990, LPERR03G18000, LPERR03G18060, LPERR03G18080, LPERR03G18090, LPERR03G18180, LPERR03G18190, LPERR03G18260, LPERR03G18310, LPERR03G18370, LPERR03G18390, LPERR03G18420, LPERR03G18450, LPERR03G18480, LPERR03G18490, LPERR03G18540, LPERR03G18590, LPERR03G18630, LPERR03G18670, LPERR03G18690,
LPERR03G18760, LPERR03G18900, LPERR03G18910, LPERR03G18930, LPERR03G19130, LPERR03G19220, LPERR03G19230, LPERR03G19290, LPERR03G19300, LPERR03G19370, LPERR03G19380, LPERR03G19390, LPERR03G19400, LPERR03G19430, LPERR03G19460, LPERR03G19490, LPERR03G19500, LPERR03G19630, LPERR03G19710, LPERR03G19720, LPERR03G19800, LPERR03G19810, LPERR03G19900, LPERR03G19920, LPERR03G19970,
LPERR03G20070, LPERR03G20150, LPERR03G20180, LPERR03G20200, LPERR03G20240, LPERR03G20320, LPERR03G20400, LPERR03G20440, LPERR03G20630, LPERR03G20650, LPERR03G20700, LPERR03G20730, LPERR03G20870, LPERR03G20910, LPERR03G20950, LPERR03G21120, LPERR03G21130, LPERR03G21160, LPERR03G21170, LPERR03G21220, LPERR03G21250, LPERR03G21280, LPERR03G21290, LPERR03G21350, LPERR03G21360,
LPERR03G21370, LPERR03G21390, LPERR03G21410, LPERR03G21480, LPERR03G21490, LPERR03G21510, LPERR03G21560, LPERR03G21590, LPERR03G21620, LPERR03G21700, LPERR03G21760, LPERR03G21770, LPERR03G21920, LPERR03G22010, LPERR03G22050, LPERR03G22100, LPERR03G22120, LPERR03G22130, LPERR03G22160, LPERR03G22240, LPERR03G22250, LPERR03G22290, LPERR03G22300, LPERR03G22330, LPERR03G22400,
LPERR03G22490, LPERR03G22530, LPERR03G22540, LPERR03G22580, LPERR03G22600, LPERR03G22690, LPERR03G22710, LPERR03G22740, LPERR03G22750, LPERR03G22800, LPERR03G22820, LPERR03G22880, LPERR03G22900, LPERR03G22920, LPERR03G23000, LPERR03G23020, LPERR03G23090, LPERR03G23130, LPERR03G23200, LPERR03G23220, LPERR03G23240, LPERR03G23260, LPERR03G23340, LPERR03G23430, LPERR03G23460
